DUMP biosynthesis in Flagellimonas chongwuensis

Class: Pyrimidine metabolism. Proteins placed by automatic annotation (unreviewed entries).

Sub-pathway: dUMP from dCTP (dUTP route)
Step 2 of 2: dUTP diphosphatase (EC 3.6.1.23). Genes: dut (GUA46_01605, A0A850NF36)
  dUTP + H2O = dUMP + diphosphate + H(+) [RHEA:10248]
